Organism: Oryza brachyantha
Source: MapMan bin assignment (PLAZA 5.0)

TRNA/rRNA cytidine acetyltransferase (1):
- LOC102716830 (RNA cytidine acetyltransferase 1-like)

Adaptor protein (1):
LOC102721598

MapMan bin: RNA processing > RNA modification > acetylation
Identifier: 16.5.9
Parent bin: RNA processing > RNA modification
Child terms with annotated genes: RNA processing > RNA modification > acetylation > tRNA/rRNA cytidine acetyltransferase (1); RNA processing > RNA modification > acetylation > adaptor protein (1)
